Organism: Acetivibrio thermocellus ATCC 27405, genome GCF_000015865.1 (Clostridia); 22 of 26 orthologous groups of one pathway present.

- AlaS, Alanyl-tRNA synthetase (COG0013; EC 6.1.1.7): CTHE_RS16715 (WP_020458053.1, 880 aa)
- AsnS, Aspartyl/asparaginyl-tRNA synthetase (COG0017; EC 6.1.1.22): CTHE_RS00365 (WP_003512025.1, 464 aa)
- ArgS, Arginyl-tRNA synthetase (COG0018; EC 6.1.1.19): CTHE_RS10045 (WP_003513911.1, 564 aa)
- AspS, Aspartyl-tRNA synthetase (COG0173; EC 6.1.1.12): CTHE_RS06915 (WP_011838054.1, 595 aa), CTHE_RS07985 (WP_003517398.1, 581 aa)
- CysS, Cysteinyl-tRNA synthetase (COG0215; EC 6.1.1.16): CTHE_RS10725 (WP_003514134.1, 468 aa)
- GatA, Asp-tRNAAsn/Glu-tRNAGln amidotransferase A subunit or related amidase (COG0154; EC 6.3.5.7): CTHE_RS05340 (WP_003515616.1, 486 aa), CTHE_RS07975 (WP_011838124.1, 486 aa)
- GatB, Asp-tRNAAsn/Glu-tRNAGln amidotransferase B subunit (COG0064): CTHE_RS05335 (WP_003515614.1, 477 aa), CTHE_RS07970 (WP_011838123.1, 471 aa)
- GatC, Asp-tRNAAsn/Glu-tRNAGln amidotransferase C subunit (COG0721): CTHE_RS05345 (WP_003515618.1, 95 aa), CTHE_RS07980 (WP_003517399.1, 97 aa)
- GRS1, Glycyl-tRNA synthetase (COG0423; EC 6.1.1.14): CTHE_RS06810 (WP_003516995.1, 462 aa)
- HisS, Histidyl-tRNA synthetase (COG0124; EC 6.1.1.21): CTHE_RS06920 (WP_003517040.1, 417 aa)
- IleS, Isoleucyl-tRNA synthetase (COG0060; EC 6.1.1.5): CTHE_RS04080 (WP_003516364.1, 931 aa)
- LeuS, Leucyl-tRNA synthetase (COG0495; EC 6.1.1.4): CTHE_RS06435 (WP_003517434.1, 825 aa)
- LysS, Lysyl-tRNA synthetase (class I) (COG1384; EC 6.1.1.6): CTHE_RS14670 (WP_003515275.1, 533 aa)
- MetG, Methionyl-tRNA synthetase (COG0143; EC 6.1.1.10): CTHE_RS10885 (WP_003516738.1, 654 aa)
- PheS, Phenylalanyl-tRNA synthetase alpha subunit (COG0016; EC 6.1.1.20): CTHE_RS01115 (WP_003512313.1, 339 aa)
- PheT, Phenylalanyl-tRNA synthetase beta subunit (COG0072; EC 6.1.1.20): CTHE_RS01120 (WP_003512315.1, 795 aa)
- ProS, Prolyl-tRNA synthetase (COG0442; EC 6.1.1.15): CTHE_RS15370 (WP_020457966.1, 572 aa)
- SerS, Seryl-tRNA synthetase (COG0172; EC 6.1.1.11): CTHE_RS12405 (WP_003513301.1, 423 aa)
- TrpS, Tryptophanyl-tRNA synthetase (COG0180; EC 6.1.1.2): CTHE_RS03575 (WP_003520982.1, 341 aa)
- TyrS, Tyrosyl-tRNA synthetase (COG0162; EC 6.1.1.1): CTHE_RS03760 (WP_003516241.1, 408 aa)
- ThrS, Threonyl-tRNA synthetase (COG0441; EC 6.1.1.3): CTHE_RS01740 (WP_003519089.1, 557 aa), CTHE_RS06390 (WP_003519104.1, 635 aa)
- ValS, Valyl-tRNA synthetase (COG0525; EC 6.1.1.9): CTHE_RS01680 (WP_011837808.1, 884 aa)
Not found in this genome: GlyS (COG0751), GlyQ (COG0752), LysU (COG1190), SepRS (COG2024)

Pathway or system: Aminoacyl-tRNA synthetases.
